camalexin biosynthesis

Organism: Zea mays Ki3
Source: MaizeGDB_E2P2_Ki3 E2P2 pathway table (computationally predicted pathway/genome database)

Reaction steps:
1. L-tryptophan + dioxygen + NADPH => N-hydroxy-L-tryptophan + NADP+ + H2O (RXN-12061)
   no enzyme is linked to this step in the database
2. N-hydroxy-L-tryptophan + dioxygen + NADPH + H+ => N,N-dihydroxy-L-tryptophan + NADP+ + H2O (RXN-12062)
   no enzyme is linked to this step in the database
3. H+ + N,N-dihydroxy-L-tryptophan => (E)-indol-3-ylacetaldoxime + CO2 + H2O (RXN-12063; spontaneous)
4. (E)-indol-3-ylacetaldoxime => (indole-3-yl)acetonitrile + H2O (EC 4.99.1.6; RXN-1403)
   no enzyme is linked to this step in the database
5. (indole-3-yl)acetonitrile + glutathione + an oxidized electron carrier => 2-(glutathione-S-yl)-2-(1H-indol-3-yl)-acetonitrile + a reduced two electron carrier (EC 2.5.1; RXN-11663)
   enzyme: enzyme, encoded by Zm00029ab003230, Zm00029ab003240, Zm00029ab003250, Zm00029ab003390, Zm00029ab017320, Zm00029ab021930, Zm00029ab021950, Zm00029ab021960, Zm00029ab021970, Zm00029ab021980, Zm00029ab021990, Zm00029ab022000, Zm00029ab022030, Zm00029ab022050, Zm00029ab022060, Zm00029ab022800, Zm00029ab022830, Zm00029ab030300, Zm00029ab033400, Zm00029ab049860, Zm00029ab051770, Zm00029ab052770, Zm00029ab053520, Zm00029ab056470, Zm00029ab060120, Zm00029ab061490, Zm00029ab067130, Zm00029ab067920, Zm00029ab084140, Zm00029ab087670, Zm00029ab108010, Zm00029ab117560, Zm00029ab127440, Zm00029ab136330, Zm00029ab136380, Zm00029ab142990, Zm00029ab143240, Zm00029ab146070, Zm00029ab146080, Zm00029ab146100, Zm00029ab146120, Zm00029ab146140, Zm00029ab146150, Zm00029ab146160, Zm00029ab147230, Zm00029ab148040, Zm00029ab154620, Zm00029ab157490, Zm00029ab158130, Zm00029ab161740, Zm00029ab161750, Zm00029ab161770, Zm00029ab162070, Zm00029ab162730, Zm00029ab163490, Zm00029ab168160, Zm00029ab173400, Zm00029ab173440, Zm00029ab179670, Zm00029ab189500, Zm00029ab199760, Zm00029ab202580, Zm00029ab212410, Zm00029ab215520, Zm00029ab226100, Zm00029ab249870, Zm00029ab251690, Zm00029ab253970, Zm00029ab267650, Zm00029ab268210, Zm00029ab268220, Zm00029ab279490, Zm00029ab279810, Zm00029ab285640, Zm00029ab291030, Zm00029ab293520, Zm00029ab294960, Zm00029ab302170, Zm00029ab314320, Zm00029ab330820, Zm00029ab333860, Zm00029ab336580, Zm00029ab336590, Zm00029ab339560, Zm00029ab349480, Zm00029ab349820, Zm00029ab358650, Zm00029ab360750, Zm00029ab361540, Zm00029ab366060, Zm00029ab372020, Zm00029ab378070, Zm00029ab385410, Zm00029ab386330, Zm00029ab392850, Zm00029ab396080, Zm00029ab397950, Zm00029ab401850, Zm00029ab410410, Zm00029ab419680, Zm00029ab419690, Zm00029ab421710, Zm00029ab421720, Zm00029ab421730, Zm00029ab421740, Zm00029ab422880, Zm00029ab429100, Zm00029ab437200, Zm00029ab438300
6. 2-(glutathione-S-yl)-2-(1H-indol-3-yl)-acetonitrile + H2O => 2-(glycylcystein-S-yl)-2-(1H-indol-3-yl)-acetonitrile + L-glutamate (EC 3.4.19; RXN-11664)
   enzyme: enzyme, encoded by Zm00029ab010050, Zm00029ab054940, Zm00029ab102620, Zm00029ab214030, Zm00029ab224680
7. 2-(glycylcystein-S-yl)-2-(1H-indol-3-yl)-acetonitrile + H2O => 2-(cystein-S-yl)-2-(1H-indol-3-yl)-acetonitrile + glycine (EC 3.4.17; RXN-11665)
   no enzyme is linked to this step in the database
8. 2-(cystein-S-yl)-2-(1H-indol-3-yl)-acetonitrile + NADP+ => dihydrocamalexate + hydrogen cyanide + NADPH + 2 H+ (RXN-11666)
   no enzyme is linked to this step in the database
9. dihydrocamalexate + NADP+ + H+ => camalexin + CO2 + NADPH + H+ (RXN-8275)
   no enzyme is linked to this step in the database

Genes (114): Zm00029ab003230, Zm00029ab003240, Zm00029ab003250, Zm00029ab003390, Zm00029ab017320, Zm00029ab021930, Zm00029ab021950, Zm00029ab021960, Zm00029ab021970, Zm00029ab021980, Zm00029ab021990, Zm00029ab022000, Zm00029ab022030, Zm00029ab022050, Zm00029ab022060, Zm00029ab022800, Zm00029ab022830, Zm00029ab030300, Zm00029ab033400, Zm00029ab049860, Zm00029ab051770, Zm00029ab052770, Zm00029ab053520, Zm00029ab056470, Zm00029ab060120, Zm00029ab061490, Zm00029ab067130, Zm00029ab067920, Zm00029ab084140, Zm00029ab087670, Zm00029ab108010, Zm00029ab117560, Zm00029ab127440, Zm00029ab136330, Zm00029ab136380, Zm00029ab142990, Zm00029ab143240, Zm00029ab146070, Zm00029ab146080, Zm00029ab146100, Zm00029ab146120, Zm00029ab146140, Zm00029ab146150, Zm00029ab146160, Zm00029ab147230, Zm00029ab148040, Zm00029ab154620, Zm00029ab157490, Zm00029ab158130, Zm00029ab161740, Zm00029ab161750, Zm00029ab161770, Zm00029ab162070, Zm00029ab162730, Zm00029ab163490, Zm00029ab168160, Zm00029ab173400, Zm00029ab173440, Zm00029ab179670, Zm00029ab189500, Zm00029ab199760, Zm00029ab202580, Zm00029ab212410, Zm00029ab215520, Zm00029ab226100, Zm00029ab249870, Zm00029ab251690, Zm00029ab253970, Zm00029ab267650, Zm00029ab268210, Zm00029ab268220, Zm00029ab279490, Zm00029ab279810, Zm00029ab285640, Zm00029ab291030, Zm00029ab293520, Zm00029ab294960, Zm00029ab302170, Zm00029ab314320, Zm00029ab330820, Zm00029ab333860, Zm00029ab336580, Zm00029ab336590, Zm00029ab339560, Zm00029ab349480, Zm00029ab349820, Zm00029ab358650, Zm00029ab360750, Zm00029ab361540, Zm00029ab366060, Zm00029ab372020, Zm00029ab378070, Zm00029ab385410, Zm00029ab386330, Zm00029ab392850, Zm00029ab396080, Zm00029ab397950, Zm00029ab401850, Zm00029ab410410, Zm00029ab419680, Zm00029ab419690, Zm00029ab421710, Zm00029ab421720, Zm00029ab421730, Zm00029ab421740, Zm00029ab422880, Zm00029ab429100, Zm00029ab437200, Zm00029ab438300, Zm00029ab010050, Zm00029ab054940, Zm00029ab102620, Zm00029ab214030, Zm00029ab224680

Identifier: CAMALEXIN-SYN
Pathway class: Indole Phytoalexin Biosynthesis
Evidence in the reference record: experimental
References: PMID 15148388, 9046593, 16766671, 17073786

Summary (from the reference record of this pathway):
Camalexin is the main phytoalexin in Arabidopsis. It is involved in plant defense and has cancer-preventive property. The accumulation of camalexin in Arabidopsis is induced by a variety of microorganisms including bacteria, fungi and oomycetes. Camalexin was previously proposed to be derived from indole-3-carboxaldehyde, independent of tryptophan. Recently, genetic evidence showed that camalexin is directly derived from tryptophan via indole-3-acetaldoxime, a branch point metabolite that also leads to the biosynthesis of secondary metabolites glucosinolates (glucosinolate biosynthesis from tryptophan) and the plant hormone IAA (IAA biosynthesis I). Double-mutants of CYP79B2 and CYP79B3 were devoid of camalexin [PMID 15148388]. Indole-3-acetaldoxime is consequently converted to indole-3-acetonitrile (IAN) by CYP71A13 [PMID 17573535]. In vivo feeding experiments suggested that the thiazole ring of camalexin is derived from cysteine [PMID 9046593]. The exact steps of the thiazole ring formation remained elusive until recently. In a metabolomics study, the IAN conjugate Cys(IAN) was found to be an intermediate of camalexin biosynthesis. The formation of Cys(IAN) possibly proceeds via intermediates γGluCYs(IAN)Gly and γGluCYs(IAN). Accumulation of these three compounds was detected in CYP71B15 mutants in an in vivo feeding experiment [PMID 19567707]. CYP71B15 was previously shown to catalyze the last step of camalexin biosynthesis, converting dihydrocamalexin (DHCA) to camalexin. CYP71B15 is a novel plant enzyme in that it is the only known cytochrome P450 in plants results in simultaneous decarboxylation and introduction of a C-C double bond [PMID 16766671]. More interestingly, CYP71B15 is recently found a multifunctional enzyme that also catalyzes the NADPH-dependent conversions of Cys(IAN) to DHCA [PMID 19567706]. During the conversion of one molecule Cys(IAN) to DHCA, one molecule of cyanide is released. In planta accumulation of cyanide may shut down the CYP P450 catalyzed camalexin biosynthesis process and thus cyanide is possibly detoxified via the cyanide detoxification pathway (cyanide detoxification). The biosynthetic pathway is coordinately induced, strictly localized to the site of pathogen infection [PMID 17073786].
